Nitrogen metabolism in Thermomonospora chromogena DSM 43794
Subsystem of EMBL GEMs Thermomonospora chromogena DSM 43794, a genome-scale metabolic model of Thermomonospora chromogena DSM 43794. It holds 9 reactions and 8 genes.
The model file names no subsystems; reactions are grouped by the subsystem or pathway that their identifiers have in BiGG, VMH, KEGG or MetaCyc, so a group may be only a fragment of its pathway.

- Allantoin + H2O → Allantoate + H+ in the cytosol. Allantoinase (EC 3.5.2.5), encoded by WP_093260013.1.
- ATP + CO2 + Ammonium ⇌ ADP + Carbamoyl phosphate + 2 H+ in the cytosol. Carbamate kinase (EC 2.7.2.2), encoded by WP_093264626.1.
- CO2 + 5,10-Methylenetetrahydrofolate + Nicotinamide adenine dinucleotide - reduced + Ammonium → Glycine + Nicotinamide adenine dinucleotide + 5,6,7,8-Tetrahydrofolate in the cytosol. GLYCL 2 (EC 2.1.2.10), encoded by WP_093259449.1.
- Nicotinamide adenine dinucleotide - reduced + 2 Nitric oxide + 2 O2 → H+ + Nicotinamide adenine dinucleotide + 2 Nitrate in the cytosol. Nitric oxide dioxygenase (EC 1.14.12.17), encoded by WP_093256706.1.
- 2 H+ + Nitrate + 2 Reduced ferredoxin → H2O + Nitrite + 2 Oxidized ferredoxin in the cytosol. Ferredoxin-nitrate reductase (EC 1.7.7.2), encoded by WP_093257982.1.
- 4 H+ + 3 Nicotinamide adenine dinucleotide - reduced + Nitrite → H2O + 3 Nicotinamide adenine dinucleotide + Ammonium hydroxide in the cytosol. Nitrite reductase (NADH), encoded by WP_093261691.1 and WP_093262312.1 and WP_093264493.1.
- 4 H+ + 3 Nicotinamide adenine dinucleotide phosphate - reduced + Nitrite → H2O + 3 Nicotinamide adenine dinucleotide phosphate + Ammonium hydroxide in the cytosol. Nitrite reductase (NADPH) (EC 1.7.1.4), encoded by WP_093261691.1 and WP_093262312.1 and WP_093264493.1.
- Nicotinamide adenine dinucleotide phosphate - reduced + 2 Nitric oxide + 2 O2 → H+ + Nicotinamide adenine dinucleotide phosphate + 2 Nitrate in the cytosol. Nitric oxide dioxygenase (EC 1.14.12.17), encoded by WP_093256706.1.
- 2 H+ + H2O + (-)-Ureidoglycolate → CO2 + Glyoxylate + 2 Ammonium in the cytosol. Ureidoglycolate hydrolase (EC 3.5.3.19), no gene assigned.

Genes: WP_093260013.1, WP_093264626.1, WP_093259449.1, WP_093257982.1, WP_093256706.1, WP_093261691.1, WP_093262312.1, WP_093264493.1